Protein lipoylation via endogenous pathway in Streptantibioticus cattleyicolor NRRL 8057 = DSM 46488

Class: Protein modification. Proteins placed by automatic annotation (unreviewed entries).

Sub-pathway: protein N(6)-(lipoyl)lysine from octanoyl-[acyl-carrier-protein]
Step 1 of 2: lipoyl(octanoyl) transferase (EC 2.3.1.181). Genes: lipB (SCATT_13120, F8K1Z2)
  octanoyl-[ACP] + L-lysyl-[protein] = N(6)-octanoyl-L-lysyl-[protein] + holo-[ACP] + H(+) [RHEA:17665]
Step 2 of 2: lipoyl synthase (EC 2.8.1.8). Genes: lipA (SCATT_13130, F8K1Z3)
  [[Fe-S] cluster scaffold protein carrying a second [4Fe-4S](2+) cluster] + N(6)-octanoyl-L-lysyl-[protein] + 2 oxidized [2Fe-2S]-[ferredoxin] + 2 S-adenosyl-L-methionine + 4 H(+) = [[Fe-S] cluster scaffold protein] + N(6)-[(R)-dihydrolipoyl]-L-lysyl-[protein] + 4 Fe(3+) + 2 hydrogen sulfide + 2 5'-deoxyadenosine + 2 L-methionine + 2 reduced [2Fe-2S]-[ferredoxin] [RHEA:16585]
